AGORA2 Bifidobacterium bifidum ERR1022335: Nucleotide salvage pathway
Organism: Bifidobacterium bifidum ERR1022335
4 reactions and 3 genes.

1. Adenine Phosphoribosyltransferase (ADPT), EC 2.4.2.7, 2.4.2.8
   Adenine + 5-Phospho-alpha-D-ribose 1-diphosphate -> AMP + Diphosphate  (cytosol)
   Genes: ERR1022335.contigs.RAST.CDS.128

2. Guanine Phosphoribosyltransferase (GUAPRT), EC 2.4.2.22, 2.4.2.7, 2.4.2.8
   Guanine + 5-Phospho-alpha-D-ribose 1-diphosphate -> GMP + Diphosphate  (cytosol)
   Genes: ERR1022335.contigs.RAST.CDS.541

3. Hypoxanthine Phosphoribosyltransferase (Hypoxanthine) (HXPRT), EC 2.4.2.8
   Hypoxanthine + 5-Phospho-alpha-D-ribose 1-diphosphate -> IMP + Diphosphate  (cytosol)
   Genes: ERR1022335.contigs.RAST.CDS.541

4. uracil phosphoribosyltransferase (UPPRT), EC 2.4.2.9
   5-Phospho-alpha-D-ribose 1-diphosphate + uracil -> Diphosphate + UMP  (cytosol)
   Genes: unknown gene and ERR1022335.contigs.RAST.CDS.209

Genes: ERR1022335.contigs.RAST.CDS.128, ERR1022335.contigs.RAST.CDS.541, ERR1022335.contigs.RAST.CDS.209